Organism: Davidia involucrata
Source: MapMan bin assignment (PLAZA 5.0)

Genes assigned to this bin (1):
- Dinv26373

MapMan bin: Cell cycle organisation > cell cycle control > cyclin-dependent regulation > cyclin activities > cyclin (SDS)
Identifier: 13.1.1.1.11
Parent bin: Cell cycle organisation > cell cycle control > cyclin-dependent regulation > cyclin activities
